One subsystem of Lelliottia_amnigena_S31_bc31__testmultiplegenomes_RAST_fbamodel_SEED_model (TheMEMOLab/SalmonMicrobialGenomeAtlas_SMGA), a genome-scale metabolic model of Lelliottia amnigena: 17 reactions and 47 genes.
The model file names no subsystems; reactions are grouped by the subsystem or pathway that their identifiers have in BiGG, VMH, KEGG or MetaCyc, so a group may be only a fragment of its pathway.

- 2-Oxoglutarate + L-Tyrosine <-> L-Glutamate + p-hydroxyphenylpyruvate in the cytosol_0. L-Tyrosine:2-oxoglutarate aminotransferase (EC 2.6.1.1, 2.6.1.5, 2.6.1.57), encoded by (Lelliottia_amnigena_S31_bc31__testmultiplegenomes.RAST.CDS.1679 or Lelliottia_amnigena_S31_bc31__testmultiplegenomes.RAST.CDS.1677 or Lelliottia_amnigena_S31_bc31__testmultiplegenomes.RAST.CDS.1678) or (Lelliottia_amnigena_S31_bc31__testmultiplegenomes.RAST.CDS.1679 or Lelliottia_amnigena_S31_bc31__testmultiplegenomes.RAST.CDS.1677 or Lelliottia_amnigena_S31_bc31__testmultiplegenomes.RAST.CDS.1678) or (Lelliottia_amnigena_S31_bc31__testmultiplegenomes.RAST.CDS.537 or Lelliottia_amnigena_S31_bc31__testmultiplegenomes.RAST.CDS.1253 or Lelliottia_amnigena_S31_bc31__testmultiplegenomes.RAST.CDS.5075 or Lelliottia_amnigena_S31_bc31__testmultiplegenomes.RAST.CDS.508 or Lelliottia_amnigena_S31_bc31__testmultiplegenomes.RAST.CDS.507 or Lelliottia_amnigena_S31_bc31__testmultiplegenomes.RAST.CDS.1252 or Lelliottia_amnigena_S31_bc31__testmultiplegenomes.RAST.CDS.536 or Lelliottia_amnigena_S31_bc31__testmultiplegenomes.RAST.CDS.1251 or Lelliottia_amnigena_S31_bc31__testmultiplegenomes.RAST.CDS.5076 or Lelliottia_amnigena_S31_bc31__testmultiplegenomes.RAST.CDS.5074 or Lelliottia_amnigena_S31_bc31__testmultiplegenomes.RAST.CDS.538 or Lelliottia_amnigena_S31_bc31__testmultiplegenomes.RAST.CDS.251 or Lelliottia_amnigena_S31_bc31__testmultiplegenomes.RAST.CDS.1250 or Lelliottia_amnigena_S31_bc31__testmultiplegenomes.RAST.CDS.509 or Lelliottia_amnigena_S31_bc31__testmultiplegenomes.RAST.CDS.506 or Lelliottia_amnigena_S31_bc31__testmultiplegenomes.RAST.CDS.5766 or Lelliottia_amnigena_S31_bc31__testmultiplegenomes.RAST.CDS.250) or Lelliottia_amnigena_S31_bc31__testmultiplegenomes.RAST.CDS.7415.
- Chorismate -> Pyruvate + 4-Hydroxybenzoate in the cytosol_0. chorismate pyruvate-lyase (4-hydroxybenzoate-forming) (EC 4.1.3.40), encoded by Lelliottia_amnigena_S31_bc31__testmultiplegenomes.RAST.CDS.1700.
- 4-Hydroxybenzoate + Solanesyl diphosphate -> PPi + H+ + Nonaprenyl-4-hydroxybenzoate in the cytosol_0. solanesyl-diphosphate:4-hydroxybenzoate nonaprenyltransferase (EC 2.5.1.39), encoded by Lelliottia_amnigena_S31_bc31__testmultiplegenomes.RAST.CDS.1698 or Lelliottia_amnigena_S31_bc31__testmultiplegenomes.RAST.CDS.1699.
- 4-Hydroxybenzoate + Farnesylfarnesylgeraniol -> PPi + H+ + 3-Octaprenyl-4-hydroxybenzoate in the cytosol_0. all trans octaprenyl diphosphate 4 hydroxybenzoate 3 octaprenyltransferase (EC 2.5.1.-, 2.5.1.39), encoded by Lelliottia_amnigena_S31_bc31__testmultiplegenomes.RAST.CDS.1699 or Lelliottia_amnigena_S31_bc31__testmultiplegenomes.RAST.CDS.1698.
- H+ + 3-Octaprenyl-4-hydroxybenzoate -> CO2 + 2-Octaprenylphenol in the cytosol_0. 3 octaprenyl 4 hydroxybenzoate carboxy lyase (EC 4.1.1.-), encoded by Lelliottia_amnigena_S31_bc31__testmultiplegenomes.RAST.CDS.2546.
- NADPH + O2 + H+ + 2-Octaprenylphenol -> H2O + NADP + 2-Octaprenyl-6-hydroxyphenol in the cytosol_0. rxn03394 (EC 1.14.13.-), encoded by Lelliottia_amnigena_S31_bc31__testmultiplegenomes.RAST.CDS.3534 or Lelliottia_amnigena_S31_bc31__testmultiplegenomes.RAST.CDS.3532 or Lelliottia_amnigena_S31_bc31__testmultiplegenomes.RAST.CDS.3535 or Lelliottia_amnigena_S31_bc31__testmultiplegenomes.RAST.CDS.3533.
- S-Adenosyl-L-methionine + 2-Octaprenyl-6-hydroxyphenol <-> S-Adenosyl-homocysteine + H+ + 2-Octaprenyl-6-methoxyphenol in the cytosol_0. S adenosyl L methionine 3 all trans octaprenylbenzene 1 2 diol 2 O methyltransferase (EC 2.1.1.222), encoded by (Lelliottia_amnigena_S31_bc31__testmultiplegenomes.RAST.CDS.7053 or Lelliottia_amnigena_S31_bc31__testmultiplegenomes.RAST.CDS.7054) or (Lelliottia_amnigena_S31_bc31__testmultiplegenomes.RAST.CDS.7053 or Lelliottia_amnigena_S31_bc31__testmultiplegenomes.RAST.CDS.7054).
- S-Adenosyl-L-methionine + 2-Octaprenyl-3-methyl-5-hydroxy-6-methoxy-1,4-benzoquinone <-> S-Adenosyl-homocysteine + H+ + Ubiquinone-8 in the cytosol_0. 3-demethylubiquinone-9 3-o-methyltransferase (EC 2.1.1.64), encoded by (Lelliottia_amnigena_S31_bc31__testmultiplegenomes.RAST.CDS.7053 or Lelliottia_amnigena_S31_bc31__testmultiplegenomes.RAST.CDS.7054) or (Lelliottia_amnigena_S31_bc31__testmultiplegenomes.RAST.CDS.7053 or Lelliottia_amnigena_S31_bc31__testmultiplegenomes.RAST.CDS.7054).
- NADPH + O2 + 2-Octaprenyl-6-methoxyphenol -> H2O + NADP + H+ + 2-Octaprenyl-6-methoxy-1,4-benzoquinone in the cytosol_0. rxn03396 (EC 1.14.13.-), encoded by Lelliottia_amnigena_S31_bc31__testmultiplegenomes.RAST.CDS.3531 or Lelliottia_amnigena_S31_bc31__testmultiplegenomes.RAST.CDS.3530.
- S-Adenosyl-L-methionine + 2-Octaprenyl-6-methoxy-1,4-benzoquinone -> S-Adenosyl-homocysteine + H+ + 2-Octaprenyl-3-methyl-6-methoxy-1,4-benzoquinone in the cytosol_0. rxn03397_c0 (EC 2.1.1.201), encoded by Lelliottia_amnigena_S31_bc31__testmultiplegenomes.RAST.CDS.2533.
- NADPH + O2 + H+ + 2-Octaprenyl-3-methyl-6-methoxy-1,4-benzoquinone -> H2O + NADP + 2-Octaprenyl-3-methyl-5-hydroxy-6-methoxy-1,4-benzoquinone in the cytosol_0. 2 Octaprenyl 3 methyl 6 methoxy 1 4 benzoquinone NADPH2 oxygen oxidoreductase (EC 1.14.13.-), encoded by Lelliottia_amnigena_S31_bc31__testmultiplegenomes.RAST.CDS.103.
- Chorismate <-> Isochorismate in the cytosol_0. Chorismate hydroxymutase (EC 5.4.4.2, 5.4.99.6), encoded by (Lelliottia_amnigena_S31_bc31__testmultiplegenomes.RAST.CDS.225 or Lelliottia_amnigena_S31_bc31__testmultiplegenomes.RAST.CDS.226) or (Lelliottia_amnigena_S31_bc31__testmultiplegenomes.RAST.CDS.226 or Lelliottia_amnigena_S31_bc31__testmultiplegenomes.RAST.CDS.225 or Lelliottia_amnigena_S31_bc31__testmultiplegenomes.RAST.CDS.7026) or Lelliottia_amnigena_S31_bc31__testmultiplegenomes.RAST.CDS.7026 or (Lelliottia_amnigena_S31_bc31__testmultiplegenomes.RAST.CDS.225 or Lelliottia_amnigena_S31_bc31__testmultiplegenomes.RAST.CDS.226).
- 2-Oxoglutarate + H+ + Isochorismate -> CO2 + 2-Succinyl-5-enolpyruvyl-6-hydroxy-3-cyclohexene-1-carboxylate in the cytosol_0. 2 succinyl 5 enolpyruvyl 6 hydroxy 3 cyclohexene 1 carboxylate synthase (EC 2.2.1.9), encoded by Lelliottia_amnigena_S31_bc31__testmultiplegenomes.RAST.CDS.7029 or Lelliottia_amnigena_S31_bc31__testmultiplegenomes.RAST.CDS.7028 or Lelliottia_amnigena_S31_bc31__testmultiplegenomes.RAST.CDS.7027.
- 2-Succinyl-5-enolpyruvyl-6-hydroxy-3-cyclohexene-1-carboxylate -> Pyruvate + SHCHC in the cytosol_0. 2-succinyl-6-hydroxy-2,4-cyclohexadiene-1-carboxylate synthase (EC 4.2.99.20), encoded by Lelliottia_amnigena_S31_bc31__testmultiplegenomes.RAST.CDS.7030 or Lelliottia_amnigena_S31_bc31__testmultiplegenomes.RAST.CDS.7031.
- SHCHC -> H2O + Succinylbenzoate in the cytosol_0. 1R 6R 6 hydroxy 2 succinylcyclohexa 2 4 diene 1 carboxylate hydrolyase 2 succinylbenzoate forming (EC 4.2.1.113), encoded by Lelliottia_amnigena_S31_bc31__testmultiplegenomes.RAST.CDS.7034.
- ATP + CoA + Succinylbenzoate -> PPi + AMP + H+ + Succinylbenzoyl-CoA in the cytosol_0. O-Succinylbenzoate:CoA ligase (AMP-forming) (EC 6.2.1.26), encoded by Lelliottia_amnigena_S31_bc31__testmultiplegenomes.RAST.CDS.7035.
- H+ + Succinylbenzoyl-CoA -> H2O + 1,4-Dihydroxy-2-naphthoyl-CoA in the cytosol_0. 4 2 carboxyphenyl 4 oxobutanoyl CoA dehydratase cyclizing (EC 4.1.3.36), encoded by Lelliottia_amnigena_S31_bc31__testmultiplegenomes.RAST.CDS.7032 or Lelliottia_amnigena_S31_bc31__testmultiplegenomes.RAST.CDS.7033.

Genes: Lelliottia_amnigena_S31_bc31__testmultiplegenomes.RAST.CDS.7053, Lelliottia_amnigena_S31_bc31__testmultiplegenomes.RAST.CDS.7054, Lelliottia_amnigena_S31_bc31__testmultiplegenomes.RAST.CDS.1698, Lelliottia_amnigena_S31_bc31__testmultiplegenomes.RAST.CDS.1699, Lelliottia_amnigena_S31_bc31__testmultiplegenomes.RAST.CDS.2533, Lelliottia_amnigena_S31_bc31__testmultiplegenomes.RAST.CDS.7030, Lelliottia_amnigena_S31_bc31__testmultiplegenomes.RAST.CDS.7031, Lelliottia_amnigena_S31_bc31__testmultiplegenomes.RAST.CDS.1679, Lelliottia_amnigena_S31_bc31__testmultiplegenomes.RAST.CDS.1677, Lelliottia_amnigena_S31_bc31__testmultiplegenomes.RAST.CDS.1678, Lelliottia_amnigena_S31_bc31__testmultiplegenomes.RAST.CDS.537, Lelliottia_amnigena_S31_bc31__testmultiplegenomes.RAST.CDS.1253, Lelliottia_amnigena_S31_bc31__testmultiplegenomes.RAST.CDS.5075, Lelliottia_amnigena_S31_bc31__testmultiplegenomes.RAST.CDS.508, Lelliottia_amnigena_S31_bc31__testmultiplegenomes.RAST.CDS.507, Lelliottia_amnigena_S31_bc31__testmultiplegenomes.RAST.CDS.1252, Lelliottia_amnigena_S31_bc31__testmultiplegenomes.RAST.CDS.536, Lelliottia_amnigena_S31_bc31__testmultiplegenomes.RAST.CDS.1251, Lelliottia_amnigena_S31_bc31__testmultiplegenomes.RAST.CDS.5076, Lelliottia_amnigena_S31_bc31__testmultiplegenomes.RAST.CDS.5074, Lelliottia_amnigena_S31_bc31__testmultiplegenomes.RAST.CDS.538, Lelliottia_amnigena_S31_bc31__testmultiplegenomes.RAST.CDS.251, Lelliottia_amnigena_S31_bc31__testmultiplegenomes.RAST.CDS.1250, Lelliottia_amnigena_S31_bc31__testmultiplegenomes.RAST.CDS.509, Lelliottia_amnigena_S31_bc31__testmultiplegenomes.RAST.CDS.506, Lelliottia_amnigena_S31_bc31__testmultiplegenomes.RAST.CDS.5766, Lelliottia_amnigena_S31_bc31__testmultiplegenomes.RAST.CDS.250, Lelliottia_amnigena_S31_bc31__testmultiplegenomes.RAST.CDS.7415, Lelliottia_amnigena_S31_bc31__testmultiplegenomes.RAST.CDS.1700, Lelliottia_amnigena_S31_bc31__testmultiplegenomes.RAST.CDS.103, Lelliottia_amnigena_S31_bc31__testmultiplegenomes.RAST.CDS.2546, Lelliottia_amnigena_S31_bc31__testmultiplegenomes.RAST.CDS.7029, Lelliottia_amnigena_S31_bc31__testmultiplegenomes.RAST.CDS.7028, Lelliottia_amnigena_S31_bc31__testmultiplegenomes.RAST.CDS.7027, Lelliottia_amnigena_S31_bc31__testmultiplegenomes.RAST.CDS.7032, Lelliottia_amnigena_S31_bc31__testmultiplegenomes.RAST.CDS.7033, Lelliottia_amnigena_S31_bc31__testmultiplegenomes.RAST.CDS.3534, Lelliottia_amnigena_S31_bc31__testmultiplegenomes.RAST.CDS.3532, Lelliottia_amnigena_S31_bc31__testmultiplegenomes.RAST.CDS.3535, Lelliottia_amnigena_S31_bc31__testmultiplegenomes.RAST.CDS.3533, Lelliottia_amnigena_S31_bc31__testmultiplegenomes.RAST.CDS.7035, Lelliottia_amnigena_S31_bc31__testmultiplegenomes.RAST.CDS.225, Lelliottia_amnigena_S31_bc31__testmultiplegenomes.RAST.CDS.226, Lelliottia_amnigena_S31_bc31__testmultiplegenomes.RAST.CDS.7026, Lelliottia_amnigena_S31_bc31__testmultiplegenomes.RAST.CDS.7034, Lelliottia_amnigena_S31_bc31__testmultiplegenomes.RAST.CDS.3531, Lelliottia_amnigena_S31_bc31__testmultiplegenomes.RAST.CDS.3530

Subsystem: Ubiquinone and other terpenoid-quinone biosynthesis